Pyridoxine 5'-phosphate biosynthesis in Pseudovibrio axinellae

Class: Cofactor biosynthesis. Proteins placed by automatic annotation (unreviewed entries).

Sub-pathway: pyridoxine 5'-phosphate from D-erythrose 4-phosphate
Step 4 of 5: 4-hydroxythreonine-4-phosphate dehydrogenase (EC 1.1.1.262). Genes: pdxA1 (PsAD2_03805, A0A165UL73)
  4-(phosphooxy)-L-threonine + NAD(+) = 3-amino-2-oxopropyl phosphate + CO2 + NADH [RHEA:32275]
Step 5 of 5: pyridoxine 5'-phosphate synthase (EC 2.6.99.2). Genes: pdxJ (PsAD2_00720, A0A166AQI7)
  3-amino-2-oxopropyl phosphate + 1-deoxy-D-xylulose 5-phosphate = pyridoxine 5'-phosphate + phosphate + 2 H2O + H(+) [RHEA:15265]
